# Lipid metabolism > fatty acid biosynthesis > acetyl-CoA generation > plastidial pyruvate dehydrogenase complex > E1 pyruvate dehydrogenase subcomplex > subunit alpha

Organism: Miscanthus sinensis
Source: MapMan bin assignment (PLAZA 5.0)

Genes assigned to this bin (2):
- Misin11G007400
- Misin12G016500

Identifier: 5.1.2.2.1.1
Parent bin: Lipid metabolism > fatty acid biosynthesis > acetyl-CoA generation > plastidial pyruvate dehydrogenase complex > E1 pyruvate dehydrogenase subcomplex
